L-methionine biosynthesis via de novo pathway in Candidatus Desulfovibrio trichonymphae

Class: Amino-acid biosynthesis. Proteins placed by automatic annotation (unreviewed entries).

Sub-pathway: L-homoserine from L-aspartate
Step 1 of 3: aspartate kinase (EC 2.7.2.4). Genes: lysC (RSDT_0709, A0A1J1DU51)
  L-aspartate + ATP = 4-phospho-L-aspartate + ADP [RHEA:23776]
Step 2 of 3: aspartate-semialdehyde dehydrogenase (EC 1.2.1.11). Genes: asd (RSDT_1035, A0A1J1E3R7)
  L-aspartate 4-semialdehyde + phosphate + NADP(+) = 4-phospho-L-aspartate + NADPH + H(+) [RHEA:24284]

Sub-pathway: L-methionine from L-homocysteine (MetH route)
Step 1 of 1: methionine synthase (EC 2.1.1.13). Genes: metH (RSDT_0316, A0A1J1DVD6)
  (6S)-5-methyl-5,6,7,8-tetrahydrofolate + L-homocysteine = (6S)-5,6,7,8-tetrahydrofolate + L-methionine [RHEA:11172]

Sub-pathway: O-acetyl-L-homoserine from L-homoserine
Step 1 of 1: homoserine O-acetyltransferase (EC 2.3.1.31). Genes: metA (RSDT_0485, A0A1J1DTL1)
  L-homoserine + acetyl-CoA = O-acetyl-L-homoserine + CoA [RHEA:13701]

Not placed at a step:
Other members. Genes: hom (RSDT_0549, A0A1J1DTR6)
